Glycogen breakdown (glycogenolysis)

Organism: Sus scrofa
Source: Reactome R-SSC-70221; GO: glycogen catabolic process (GO:0005980)

Inferred computationally, by protein orthology, from the curated human pathway; names of forms and residue numbers follow that pathway's proteins.

References, PMID: 4320262, 183599, 9022716

Part of: Glycogen metabolism

Steps, following the curated links (steps without a link are placed after those that make their inputs):

(1) L-seryl-(protein) + ATP => O-phospho-L-seryl-(protein) + ADP + H(+)
Inputs: PYGL dimer b form + 2 ATP
Outputs: 2 ADP + 2 H+ + PYGL dimer a form
Compartment: cytosol
Enzyme or catalyst: phosphorylase kinase complex (PHKL), phosphorylase kinase activity (active unit: PHKG2) (EC 2.7.11.19)
Positive regulators: Ca2+
Where:
  PYGL dimer b form = complex of 2 PXLP-PYGL
  PXLP-PYGL: with N6-pyridoxal phosphate-L-lysine at 681
  PYGL dimer a form = complex of 2 phospho-PYGL
  phospho-PYGL: with O-phospho-L-serine at 15, N6-pyridoxal phosphate-L-lysine at 681
  phosphorylase kinase complex (PHKL) = complex of 4 PHKB, 4 PHKA2, 4 Ghost homologue of CALM1, 4 PHKG2
References, PMID: 7847371, 10487978, 12825073, 13115432, 12930917, 5461220, 8896567
Followed by: step 5, step 2

(2) glycogen-glycogenin-2 + n orthophosphate => limit dextrin-glycogenin-2 + n D-glucose 1-phosphate [PYGL]
Inputs: glycogen-glycogenin-2 dimer + Pi
Outputs: limit dextrin-glycogenin-2 dimer + G1P
Compartment: cytosol
Enzyme or catalyst: PYGL dimer a form, glycogen phosphorylase activity (EC 2.4.1.1)
Where:
  glycogen-glycogenin-2 dimer = complex of 2 glycogen-GYG2, Mn2+
  glycogen-GYG2: with O4'-glucosyl-L-tyrosine at 228
  limit dextrin-glycogenin-2 dimer = complex of 2 GYG2 {O4'-glucosyl-L-tyrosine at 196}, Mn2+
  G1P = alpha-D-glucose 1-phosphate(2-)
References, PMID: 10949035, 2667896
Followed by: step 3
Leads on, in another pathway, to: UTP + D-glucose 1-phosphate => pyrophosphate + UDP-glucose (in Glycogen synthesis)

(3) limit dextrin-glycogenin => ((1,6)-alpha-glucosyl)poly((1,4)-alpha-glucosyl) glycogenin
Inputs: limit dextrin-glycogenin dimer
Outputs: ((1,6)-alpha-glucosyl)poly((1,4)-alpha-glucosyl)GYG dimer
Compartment: cytosol
Enzyme or catalyst: AGL, 4-alpha-glucanotransferase activity (EC 2.4.1.25)
Where:
  limit dextrin-glycogenin dimer = any of limit dextrin-glycogenin-1 dimer, limit dextrin-glycogenin-2 dimer
  limit dextrin-glycogenin-1 dimer = complex of 2 GYG1 {O4'-glucosyl-L-tyrosine at 194}, Mn2+
  ((1,6)-alpha-glucosyl)poly((1,4)-alpha-glucosyl)GYG dimer = any of ((1,6)-alpha-glucosyl)poly((1,4)-alpha-glucosyl)GYG1 dimer, ((1,6)-alpha-glucosyl)poly((1,4)-alpha-glucosyl)GYG2 dimer
  ((1,6)-alpha-glucosyl)poly((1,4)-alpha-glucosyl)GYG1 dimer = complex of 2 ((1,6)-alpha-glucosyl)poly((1,4)-alpha-glucosyl)GYG1, Mn2+
  ((1,6)-alpha-glucosyl)poly((1,4)-alpha-glucosyl)GYG1: with O4'-glucosyl-L-tyrosine at 194
  ((1,6)-alpha-glucosyl)poly((1,4)-alpha-glucosyl)GYG2 dimer = complex of 2 ((1,6)-alpha-glucosyl)poly((1,4)-alpha-glucosyl)GYG2, Mn2+
  ((1,6)-alpha-glucosyl)poly((1,4)-alpha-glucosyl)GYG2: with O4'-glucosyl-L-tyrosine at 196
References, PMID: 8755644, 2961257
Followed by: step 4

(4) ((1,6)-alpha-glucosyl)poly((1,4)-alpha-glucosyl)glycogenin => poly{(1,4)-alpha-glucosyl} glycogenin + alpha-D-glucose
Inputs: ((1,6)-alpha-glucosyl)poly((1,4)-alpha-glucosyl)GYG dimer
Outputs: poly((1,4)-alpha-glucosyl)GYG dimer + Glc
Compartment: cytosol
Enzyme or catalyst: AGL, amylo-alpha-1,6-glucosidase activity (EC 3.2.1.33)
Where:
  poly((1,4)-alpha-glucosyl)GYG dimer = any of poly((1,4)-alpha-glucosyl)GYG1 dimer, poly((1,4)-alpha-glucosyl)GYG2 dimer
  poly((1,4)-alpha-glucosyl)GYG1 dimer = complex of 2 poly((1,4)-alpha-glucosyl)GYG1, Mn2+
  poly((1,4)-alpha-glucosyl)GYG1: with O4'-glucosyl-L-tyrosine at 195
  poly((1,4)-alpha-glucosyl)GYG2 dimer = complex of 2 poly((1,4)-alpha-glucosyl)GYG2, Mn2+
  poly((1,4)-alpha-glucosyl)GYG2: with O4'-glucosyl-L-tyrosine at 228
  Glc = D-glucopyranose
References, PMID: 9691087, 2961257
Followed by: step 5

(5) ((1->4)-alpha-D-glucosyl)(n) + phosphate => ((1->4)-alpha-D-glucosyl)(n-1) + alpha-D-glucose 1-phosphate
Inputs: Pi + poly((1,4)-alpha-glucosyl)GYG2 dimer
Outputs: G1P + GYG2 dimer
Compartment: cytosol
Enzyme or catalyst: PYGL dimer a form, glycogen phosphorylase activity (EC 2.4.1.1)
Where:
  GYG2 dimer = complex of 2 GYG2, Mn2+
References, PMID: 10949035, 2667896

(6) PYGM b dimer:AMP complex => PYGM dimer, b form + 2 AMP
Inputs: PYGM b dimer:AMP
Outputs: 2 AMP + PYGM dimer, b form
Compartment: cytosol
Where:
  PYGM b dimer:AMP = complex of 2 AMP, 2 PXLP-PYGM
  PXLP-PYGM: with N6-pyridoxal phosphate-L-lysine at 681
  PYGM dimer, b form = complex of 2 PXLP-PYGM
References, PMID: 10949035
Followed by: step 7

(7) PYGM dimer, b form + 2 AMP => PYGM b dimer:AMP complex
Inputs: 2 AMP + PYGM dimer, b form
Outputs: PYGM b dimer:AMP
Compartment: cytosol
Enzyme or catalyst: PYGM dimer, b form, AMP binding
Inhibitors (-): ATP | G6P
Where:
  G6P = alpha-D-glucose 6-phosphate(2-)
References, PMID: 10949035

(8) AKR1E2 reduces 1,5-aF to 1,5-aG
Inputs: 1,5-aF + H+ + NADPH
Outputs: 1,5-aG + NADP+
Compartment: cytosol
Enzyme or catalyst: AKR1E2, 1,5-anhydro-D-fructose reductase activity (EC 1.1.1.263)
Where:
  1,5-aF = 1,5-anhydro-D-fructose
  1,5-aG = 1,5-anhydro-D-glucitol
References, PMID: 12604216, 35534727, 1514606, 18323634, 15118078, 9022716, 9504428

(9) GAA hydrolyzes lysosomal glycogen
Inputs: 2 H2O + glycogen-GYG1 dimer
Outputs: 2 Glc + poly((1,4)-alpha-glucosyl)GYG1 dimer
Compartment: lysosomal lumen
Enzyme or catalyst: GAA (123-?), alpha-glucosidase activity (EC 3.2.1.20)
Where:
  glycogen-GYG1 dimer = complex of Mn2+, 2 glycogen-GYG1
  glycogen-GYG1: with O4'-glucosyl-L-tyrosine at 195
References, PMID: 5264799, 3049072, 8420990, 21767668

Genes (10): AGL, AKR1E2, GAA, GYG1, GYG2, PHKA2, PHKB, PHKG2, PYGL, PYGM